Menaquinone biosynthesis in Tardiphaga robiniae

Class: Quinol/quinone metabolism. Proteins placed by automatic annotation (unreviewed entries).

Sub-pathway: menaquinol from 1,4-dihydroxy-2-naphthoate
Step 2 of 2: demethylmenaquinone methyltransferase (EC 2.1.1.163); 2-methoxy-6-polyprenyl-1,4-benzoquinol methylase (EC 2.1.1.201). Genes: ubiE (A4A58_28490, A0A163YYL5)
  a 2-demethylmenaquinol + S-adenosyl-L-methionine = a menaquinol + S-adenosyl-L-homocysteine + H(+) [RHEA:42640]
  a 2-methoxy-6-(all-trans-polyprenyl)benzene-1,4-diol + S-adenosyl-L-methionine = a 5-methoxy-2-methyl-3-(all-trans-polyprenyl)benzene-1,4-diol + S-adenosyl-L-homocysteine + H(+) [RHEA:28286]
